Organism: Homo sapiens

Predicted complexes listed under this subunit:
[this subunit], TUFM [hu.MAP2]
MEIS2, HOXB8, [this subunit], PBX1, PBX2, PIN1 [Compleat, NetworkBlast]
RPL35A, [this subunit], PIWIL4, STAU2, AGO2, DICER1 [Compleat, NetworkBlast]
NACA, IFRD1, SRP72, NSA2, [this subunit], HSPA14, KRR1, GNL2, NOC3L, DDX47, NLE1, SRP68, NOP58 [Compleat, NetworkBlast]
NACA, IFRD1, SRP72, NSA2, [this subunit], HSPA14, KRR1, GNL2, KRI1, DDX54, NOC3L, DDX47, NOP58 [Compleat, NetworkBlast]
NACA, IFRD1, SRP72, NSA2, [this subunit], HSPA14, KRR1, GNL2, NOC3L, DDX47, DCAF13, NOP53, NOP58 [Compleat, NetworkBlast]
NACA, IFRD1, SRP72, FOS, [this subunit], ZNF133, KRR1, GNL2, DDX54, NOC3L, DDX27, DDX47, GNL3L, NOP58 [Compleat, NetworkBlast]
NACA, IFRD1, SRP72, NSA2, [this subunit], HSPA14, KRR1, GNL2, DDX54, NOC3L, DDX27, DDX47, NOP53, NOP58 [Compleat, NetworkBlast]

Subunit: RPL4